RNA degradation - Streptomyces laculatispora
KEGG pathway slai03018
Organism: Streptomyces laculatispora (Prokaryotes > Bacteria > Actinomycetota > Streptomyces)
Projected from a reference pathway through KEGG orthologs, so not all of it need apply to this organism.
Only part of this genome's gene assignments is listed here.
Class: Genetic Information Processing > Folding, sorting and degradation

Genes
  eno (P8A22_23680): enolase 1/2/3 [K01689; EC 4.2.1.11]
  rho (P8A22_12010): transcription termination factor Rho [K03628]
  rho (P8A22_36190): transcription termination factor Rho [K03628]
  dnaK (P8A22_20970): molecular chaperone DnaK [K04043]
  groL (P8A22_15225): chaperonin GroEL [K04077; EC 5.6.1.7]
  groL (P8A22_17445): chaperonin GroEL [K04077; EC 5.6.1.7]
  P8A22_26330: Rne\/Rng family ribonuclease [K08300; EC 3.1.26.12]
  ppk2 (P8A22_31175): polyphosphate kinase [K22468; EC 2.7.4.34]
  ppk2 (P8A22_36535): polyphosphate kinase [K22468; EC 2.7.4.34]
